# Protein modification > glycosylation > N-linked glycosylation > oligosaccharyl transferase (OST) complex > component OST1

Organism: Carica papaya
Source: MapMan bin assignment (PLAZA 5.0)

Genes assigned to this bin (2):
- Cpa.g.sc26.152
- Cpa.g.sc546.4

Identifier: 18.1.1.5.1
Parent bin: Protein modification > glycosylation > N-linked glycosylation > oligosaccharyl transferase (OST) complex
